Organism: Streptomyces zagrosensis. Proteins placed by automatic annotation (unreviewed entries).

Member: 3-hydroxyacyl-CoA dehydrogenase (EC 1.1.1.35). Genes: FHS42_004344 (A0A7W9QBU0), FHS42_003134 (A0A7W9UZS7)
  a (3S)-3-hydroxyacyl-CoA + NAD(+) = a 3-oxoacyl-CoA + NADH + H(+) [RHEA:22432]

Pathway: fatty acid beta-oxidation (lipid metabolism) in Streptomyces zagrosensis.
